L-methionine biosynthesis via de novo pathway in Frigidibacter mobilis

Class: Amino-acid biosynthesis. Proteins placed by automatic annotation (unreviewed entries).

Sub-pathway: L-homocysteine from O-succinyl-L-homoserine
Step 1 of 1. Genes: metZ (AKL17_2714, A0A161GJZ7)
  O-succinyl-L-homoserine + hydrogen sulfide = L-homocysteine + succinate [RHEA:27826]

Sub-pathway: L-homoserine from L-aspartate
Step 1 of 3: aspartate kinase (EC 2.7.2.4). Genes: AKL17_3496 (A0A159Z7Y1)
  L-aspartate + ATP = 4-phospho-L-aspartate + ADP [RHEA:23776]
Step 2 of 3: aspartate-semialdehyde dehydrogenase (EC 1.2.1.11). Genes: asd (AKL17_4673, A0A165SWH2)
  L-aspartate 4-semialdehyde + phosphate + NADP(+) = 4-phospho-L-aspartate + NADPH + H(+) [RHEA:24284]

Sub-pathway: L-methionine from L-homocysteine (MetH route)
Step 1 of 1: methionine synthase (EC 2.1.1.13). Genes: AKL17_2986 (A0A159Z6S4)
  (6S)-5-methyl-5,6,7,8-tetrahydrofolate + L-homocysteine = (6S)-5,6,7,8-tetrahydrofolate + L-methionine [RHEA:11172]

Sub-pathway: O-acetyl-L-homoserine from L-homoserine
Step 1 of 1: homoserine O-acetyltransferase (EC 2.3.1.31). Genes: metAA (AKL17_2458, A0A161GJW8)
  L-homoserine + acetyl-CoA = O-acetyl-L-homoserine + CoA [RHEA:13701]

Not placed at a step:
Other members. Genes: AKL17_2752 (A0A159Z4B1)
